# Protein biosynthesis > cytosolic ribosome > small subunit (SSU)

Organism: Cyanidioschyzon merolae
Source: MapMan bin assignment (Mercator4 X4, Ensembl Plants 39)

Protein biosynthesis > cytosolic ribosome > small subunit (SSU) > SSU proteome (32):
CME054C, CYME_CMG109C, CYME_CMC010C, CYME_CMJ285C, CYME_CMM240C, CYME_CMT402C, CYME_CMH046C, CYME_CMS189C, CYME_CMB004C, CYME_CMN125C, CYME_CMT159C, CYME_CMP007C, CYME_CMQ051C, CYME_CMH218C, CYME_CMI202C, CMN168C, CYME_CMA082C, CYME_CMK118C, CYME_CMA114C, CYME_CMN126C, CYME_CMT154C, CYME_CMI283C, CYME_CMT030C, CYME_CMT627C, CYME_CMO287C,
CYME_CMT197C, CYME_CMT410C, CYME_CMR148C, CYME_CMA122C, CYME_CMG057C, CYME_CMI059C, CYME_CMN148C

Protein biosynthesis > cytosolic ribosome > small subunit (SSU) > SSU processome (9):
CYME_CMC010C, CYME_CMT211C, CYME_CMS199C, CYME_CMF059C, CYME_CMI018C, CYME_CMI132C, CMQ382C, CYME_CMF157C, CYME_CMO109C

Identifier: 17.1.2
Parent bin: Protein biosynthesis > cytosolic ribosome
Child terms with annotated genes: Protein biosynthesis > cytosolic ribosome > small subunit (SSU) > SSU proteome (32); Protein biosynthesis > cytosolic ribosome > small subunit (SSU) > SSU processome (9)
